Organism: Aurantiacibacter rhizosphaerae. Proteins placed by automatic annotation (unreviewed entries).

Sub-pathway: (S)-malate from isocitrate
Step 2 of 2: malate synthase (EC 2.3.3.9). Genes: glcB (GRF63_15785, A0A844XII7)
  glyoxylate + acetyl-CoA + H2O = (S)-malate + CoA + H(+) [RHEA:18181]

Pathway: glyoxylate cycle (carbohydrate metabolism) in Aurantiacibacter rhizosphaerae.
